Acyl-CoA synthetase pathway

Organism: Olea europaea var. sylvestris
Source: Plant Reactome R-OES-1119623

Inferred computationally, by protein orthology, from the curated rice pathway; names of forms and residue numbers follow that pathway's proteins.

Part of: Fatty acid and lipid metabolism

Steps:

Step 1: a fatty acid+coenzyme A+ATP->a fatty acyl CoA+diphosphate+AMP
Equation: a fatty acid + CoA-SH + ATP -> FACoA + PPi + AMP
Location: cytosol
Catalysed by: Long-chain-fatty-acid--CoA ligase., long-chain fatty acid-CoA ligase activity (EC 6.2.1.3)
Where:
  a fatty acid = fatty acid
  CoA-SH = coenzyme A(4-)
  FACoA = fatty acyl-CoA(4-)
  Long-chain-fatty-acid--CoA ligase. = any of Homologues of Long-chain-fatty-acid--CoA ligase (LOC_OS12G07110.1), Homologues of Long-chain-fatty-acid--CoA ligase (LOC_OS05G25310.1)
  Homologues of Long-chain-fatty-acid--CoA ligase (LOC_OS12G07110.1) = any of OE9A055102, OE9A012372
  Homologues of Long-chain-fatty-acid--CoA ligase (LOC_OS05G25310.1) = any of OE9A015705, OE9A095994, OE9A006252

Genes (5): OE9A006252, OE9A012372, OE9A015705, OE9A055102, OE9A095994